# RNA processing > RNA 3'-end processing

Organism: Davidia involucrata
Source: MapMan bin assignment (PLAZA 5.0)

RNA processing > RNA 3'-end processing > mRNA polyadenylation (50):
- Dinv01850
- Dinv35208
- Dinv15680
- Dinv17525
- Dinv09076
- Dinv34525
- Dinv20967
- Dinv36591
- Dinv21651
- Dinv06512
- Dinv04542
- Dinv43216
- Dinv13217
- Dinv30431
- Dinv41398
- Dinv32456
- Dinv22934
- Dinv21255
- Dinv23114
- Dinv11030
- Dinv19829
- Dinv09276
- Dinv20029
- Dinv44261
- Dinv21888
- Dinv32032
- Dinv17810
- Dinv44896
- Dinv40855
- Dinv37971
- Dinv28421
- Dinv17823
- Dinv22761
- Dinv09015
- Dinv43787
- Dinv27934
- Dinv22021
- Dinv08843
- Dinv42884
- Dinv23115
- Dinv39163
- Dinv14758
- Dinv42351
- Dinv09075
- Dinv07025
- Dinv04916
- Dinv28107
- Dinv15926
- Dinv10329
- Dinv21254

RNA processing > RNA 3'-end processing > snRNA maturation (9):
Dinv00935, Dinv01850, Dinv12170, Dinv05065, Dinv16432, Dinv09252, Dinv04263, Dinv06304, Dinv12171

Identifier: 16.3
Parent bin: RNA processing
Child terms with annotated genes: RNA processing > RNA 3'-end processing > mRNA polyadenylation (50); RNA processing > RNA 3'-end processing > snRNA maturation (9)
